Organism: Mycolicibacterium elephantis DSM 44368. Proteins placed by automatic annotation (unreviewed entries).

Other members. Genes: pafA (MELE44368_00635, A0A439E030)

Pathway: protein pupylation (protein modification) in Mycolicibacterium elephantis DSM 44368.
